Organism: Candidatus Heimdallarchaeum endolithica, genome GCA_021513715.1 (Asgardarchaeota); 1 of 17 orthologous groups of one pathway present.

- Ycf3, Photosystem I assembly protein Ycf3, contains TPR repeats (COG5713): K9W46_02885 (UJG44135.1, 595 aa)
Not found in this genome: PsaA (COG5701), PsaB (COG5702), PsaC (COG5703), PsaD (COG5704), PsaE (COG5705), PsaF (COG5706), PsaI (COG5707), PsaJ (COG5708), PsaK (COG5709), PsaL (COG5710), PsaM (COG5711), Ycf4 (COG5712), Ycf37 (COG5714), Ycf33 (COG5715), LHCA5 (COG5743), PsaX (COG5745)

Pathway or system: Photosystem I.
